L-phenylalanine biosynthesis in Mobilitalea sibirica

Class: Amino-acid biosynthesis. Proteins placed by automatic annotation (unreviewed entries).

Sub-pathway: phenylpyruvate from prephenate
Step 1 of 1: prephenate dehydratase (EC 4.2.1.51); chorismate mutase (EC 5.4.99.5). Genes: pheA (I5677_02665, A0A8J7H177)
  prephenate + H(+) = 3-phenylpyruvate + CO2 + H2O [RHEA:21648]
  chorismate = prephenate [RHEA:13897]
